L-isoleucine biosynthesis in Methanimicrococcus blatticola

Class: Amino-acid biosynthesis. Proteins placed by automatic annotation (unreviewed entries).

Sub-pathway: L-isoleucine from 2-oxobutanoate
Step 1 of 4: acetolactate synthase (EC 2.2.1.6). Genes: C7391_1063 (A0A484F3U0), C7391_1064 (A0A484F629)
  2 pyruvate + H(+) = (2S)-2-acetolactate + CO2 [RHEA:25249]
Step 2 of 4: ketol-acid reductoisomerase (NADP(+)) (EC 1.1.1.86); ketol-acid reductoisomerase [NAD(P)(+)] (EC 1.1.1.383); ketol-acid reductoisomerase (NAD(+)) (EC 1.1.1.382). Genes: ilvC (C7391_1065, A0A484F4W6)
  (2R)-2,3-dihydroxy-3-methylbutanoate + NADP(+) = (2S)-2-acetolactate + NADPH + H(+) [RHEA:22068]
  (2R,3R)-2,3-dihydroxy-3-methylpentanoate + NADP(+) = (S)-2-ethyl-2-hydroxy-3-oxobutanoate + NADPH + H(+) [RHEA:13493]
  (2R)-2,3-dihydroxy-3-methylbutanoate + NAD(+) = (2S)-2-acetolactate + NADH + H(+) [RHEA:30627]
Step 3 of 4: dihydroxy-acid dehydratase (EC 4.2.1.9). Genes: ilvD (C7391_0349, A0A484F6E9)
  (2R,3R)-2,3-dihydroxy-3-methylpentanoate = (S)-3-methyl-2-oxopentanoate + H2O [RHEA:27694]
  (2R)-2,3-dihydroxy-3-methylbutanoate = 3-methyl-2-oxobutanoate + H2O [RHEA:24809]
Step 4 of 4: branched-chain-amino-acid transaminase (EC 2.6.1.42). Genes: ilvE (C7391_1530, A0A484F4K2)
  L-valine + 2-oxoglutarate = 3-methyl-2-oxobutanoate + L-glutamate [RHEA:24813]
  L-leucine + 2-oxoglutarate = 4-methyl-2-oxopentanoate + L-glutamate [RHEA:18321]
  L-isoleucine + 2-oxoglutarate = (S)-3-methyl-2-oxopentanoate + L-glutamate [RHEA:24801]
